# Tmem259
Organism: Mus musculus (translated from human by orthology)
Evidence: text mining, prediction, high-throughput screens or automatic expansion of pathway diagrams; not curated as such by hand
Identifier: Q8CIV2
Protein name: Membralin

Text-mined or predicted regulation:
Transcription factors without a cited paper, each regulates transcription of Tmem259: Bdp1, Ep300, Polr3a, Tbp [ENCODE-proximal]; E2f4, Egr1, Esr1, Ets1, Foxp1, Hnf4a, Mitf, Stat1, Tfap2c, Znf263 [PAZAR, DoRothEA confidence D]; Snapc4 [ARACNe-GTEx, ReMap, DoRothEA confidence C]; Srebf2 [ReMap, DoRothEA confidence D]